MapMan bin: Vesicle trafficking > Golgi-ER retrograde trafficking > Coat protein I (COPI) coatomer machinery > coat protein complex > cargo adaptor F-subcomplex > subunit beta
Species: Beta vulgaris
Database: MapMan bin assignment (PLAZA 5.0)
Identifier: 22.2.1.1.4.1
Parent bin: Vesicle trafficking > Golgi-ER retrograde trafficking > Coat protein I (COPI) coatomer machinery > coat protein complex > cargo adaptor F-subcomplex

Genes assigned to this bin (1):
- EL10Ac7g18185
